L-methionine biosynthesis via salvage pathway in Salinispira pacifica

Class: Amino-acid biosynthesis. Proteins placed by automatic annotation (unreviewed entries).

Sub-pathway: S-methyl-5-thio-alpha-D-ribose 1-phosphate from S-methyl-5'-thioadenosine (hydrolase route)
Step 1 of 2: adenosylhomocysteine nucleosidase (EC 3.2.2.9); methylthioadenosine nucleosidase (EC 3.2.2.16). Genes: mtnN (L21SP2_0397, V5WE21)
  S-methyl-5'-thioadenosine + H2O = 5-(methylsulfanyl)-D-ribose + adenine [RHEA:13617]
  S-adenosyl-L-homocysteine + H2O = S-(5-deoxy-D-ribos-5-yl)-L-homocysteine + adenine [RHEA:17805]
  5'-deoxyadenosine + H2O = 5-deoxy-D-ribose + adenine [RHEA:29859]

Not placed at a step:
Other members. Genes: L21SP2_2902 (V5WKS8)
